Pathway: Pantothenate and CoA biosynthesis - Mycolicibacterium diernhoferi
KEGG pathway mdf00770
Organism: Mycolicibacterium diernhoferi (Prokaryotes > Bacteria > Actinomycetota > Mycolicibacterium)
The steps and any description are KEGG's general ones. This genome's genes are matched to them by orthology.
Class: Metabolism > Metabolism of cofactors and vitamins

Coenzyme A biosynthesis, pantothenate => CoA (module M00120, complete in this genome)
Step 1: Pantothenate => D-4'-Phosphopantothenate. ATP + Pantothenate <=> ADP + D-4'-Phosphopantothenate (R03018, EC 2.7.1.33). Catalysed by type I pantothenate kinase: coaA (K0O62_22495); type III pantothenate kinase: K0O62_26235.
Step 2: D-4'-Phosphopantothenate => (R)-4'-Phosphopantothenoyl-L-cysteine. CTP + D-4'-Phosphopantothenate + L-Cysteine <=> CMP + Diphosphate + (R)-4'-Phosphopantothenoyl-L-cysteine (R04231, EC 6.3.2.5). Catalysed by phosphopantothenoylcysteine decarboxylase / phosphopantothenate---cysteine ligase: coaBC (K0O62_13280).
Step 3: (R)-4'-Phosphopantothenoyl-L-cysteine => Pantetheine 4'-phosphate. (R)-4'-Phosphopantothenoyl-L-cysteine <=> Pantetheine 4'-phosphate + CO2 (R03269, EC 4.1.1.36). Catalysed by phosphopantothenoylcysteine decarboxylase / phosphopantothenate---cysteine ligase: coaBC.
Step 4: Pantetheine 4'-phosphate <=> Dephospho-CoA. ATP + Pantetheine 4'-phosphate <=> Diphosphate + Dephospho-CoA (R03035, EC 2.7.7.3). Catalysed by pantetheine-phosphate adenylyltransferase: coaD (K0O62_10895).
Step 5: Dephospho-CoA => CoA. ATP + Dephospho-CoA <=> ADP + CoA (R00130, EC 2.7.1.24). Catalysed by dephospho-CoA kinase: coaE (K0O62_17320).

Pantothenate biosynthesis, valine/L-aspartate => pantothenate (module M00119, partly present)
Step 1: L-Valine <=> 3-Methyl-2-oxobutanoic acid. L-Valine + 2-Oxoglutarate <=> 3-Methyl-2-oxobutanoic acid + L-Glutamate (R01214, EC 2.6.1.42). Catalysed by branched-chain amino acid aminotransferase: K0O62_17920.
Step 2: 3-Methyl-2-oxobutanoic acid => 2-Dehydropantoate. 5,10-Methylenetetrahydrofolate + 3-Methyl-2-oxobutanoic acid + H2O <=> Tetrahydrofolate + 2-Dehydropantoate (R01226, EC 2.1.2.11). Catalysed by 3-methyl-2-oxobutanoate hydroxymethyltransferase: panB (K0O62_18060).
Step 3: 2-Dehydropantoate <=> (R)-Pantoate. Reaction R02472. No gene is listed for this step.
Step 4: New starting compound: L-Aspartate => beta-Alanine. L-Aspartate <=> beta-Alanine + CO2 (R00489, EC 4.1.1.11). Catalysed by aspartate 1-decarboxylase: K0O62_26240.
Step 5: (R)-Pantoate + beta-Alanine => Pantothenate. ATP + (R)-Pantoate + beta-Alanine <=> AMP + Diphosphate + Pantothenate (R02473, EC 6.3.2.1). Catalysed by pantoate--beta-alanine ligase: panC (K0O62_26245).

Further reactions
* 3-Aminopropanal => beta-Alanine. 3-Aminopropanal + NAD+ + H2O <=> beta-Alanine + NADH + H+ (R00904, EC 1.2.1.3). Catalysed by aldehyde dehydrogenase (NAD+): K0O62_01210, K0O62_01915, K0O62_05635, K0O62_06800, K0O62_08225, K0O62_09855, K0O62_11205, K0O62_11505, K0O62_15880, K0O62_16080, K0O62_18985, K0O62_20445, K0O62_21545, K0O62_25055, K0O62_27350, K0O62_28330.
* Pantetheine 4'-phosphate <=> Dephospho-CoA. Dephospho-CoA + H2O <=> Pantetheine 4'-phosphate + AMP (R03036, EC 3.6.1.9). Catalysed by nucleoside triphosphate diphosphatase: K0O62_23250.
* CoA + Apo-[acyl-carrier protein] => Acyl-carrier protein + Adenosine 3',5'-bisphosphate. CoA + Apo-[acyl-carrier protein] <=> Adenosine 3',5'-bisphosphate + Acyl-carrier protein (R01625, EC 2.7.8.7). Catalysed by holo-[acyl-carrier protein] synthase: K0O62_20280.
* Pyruvate => (S)-2-Acetolactate. (S)-2-Acetolactate + CO2 <=> 2 Pyruvate (R00226, EC 2.2.1.6). Catalysed by acetolactate synthase I/II/III large subunit: K0O62_00305, K0O62_01615, K0O62_06215, K0O62_10640, K0O62_18385; acetolactate synthase I/III small subunit: ilvN (K0O62_10645).
* (S)-2-Acetolactate => (R)-2,3-Dihydroxy-3-methylbutanoate. (R)-2,3-Dihydroxy-3-methylbutanoate + NADP+ <=> (S)-2-Acetolactate + NADPH + H+ (R04439, EC 1.1.1.86). Catalysed by ketol-acid reductoisomerase: ilvC (K0O62_10650).
* (R)-2,3-Dihydroxy-3-methylbutanoate => 3-Methyl-2-oxobutanoic acid. (R)-2,3-Dihydroxy-3-methylbutanoate <=> 3-Methyl-2-oxobutanoic acid + H2O (R04441, EC 4.2.1.9). Catalysed by dihydroxy-acid dehydratase: ilvD (K0O62_01665), ilvD (K0O62_14255).
* Pantetheine => Pantetheine 4'-phosphate. ATP + Pantetheine <=> ADP + Pantetheine 4'-phosphate (R02971, EC 2.7.1.33). Catalysed by type I pantothenate kinase: coaA; type III pantothenate kinase: K0O62_26235.
* N-((R)-Pantothenoyl)-L-cysteine => (R)-4'-Phosphopantothenoyl-L-cysteine. ATP + N-((R)-Pantothenoyl)-L-cysteine <=> ADP + (R)-4'-Phosphopantothenoyl-L-cysteine (R04391, EC 2.7.1.33). Catalysed by type I pantothenate kinase: coaA; type III pantothenate kinase: K0O62_26235.

Modules complete in this genome
* Valine/isoleucine biosynthesis, pyruvate => valine / 2-oxobutanoate => isoleucine (M00019)
* Coenzyme A biosynthesis, pantothenate => CoA (M00120)
